AMP biosynthesis via salvage pathway in Thioclava dalianensis

Class: Purine metabolism. Proteins placed by automatic annotation (unreviewed entries).

Sub-pathway: AMP from ADP
Step 1 of 1: adenylate kinase (EC 2.7.4.3). Genes: adk (DL1_01810, A0A074TDN2), adk (DL1_13000, A0A074U7W6)
  AMP + ATP = 2 ADP [RHEA:12973]

Sub-pathway: AMP from adenine
Step 1 of 1: adenine phosphoribosyltransferase (EC 2.4.2.7). Genes: apt (DL1_06145, A0A074TFV5)
  AMP + diphosphate = 5-phospho-alpha-D-ribose 1-diphosphate + adenine [RHEA:16609]
